Organism: Amphiprion percula. Proteins placed by automatic annotation (unreviewed entries).

Member: [heparan sulfate]-glucosamine N-sulfotransferase (EC 2.8.2.8). Genes: ENSAPEG00000016620.1 (A0A3P8TII9)
  alpha-D-glucosaminyl-[heparan sulfate](n) + 3'-phosphoadenylyl sulfate = N-sulfo-alpha-D-glucosaminyl-[heparan sulfate](n) + adenosine 3',5'-bisphosphate + 2 H(+) [RHEA:21980]
Member: protein xylosyltransferase (EC 2.4.2.26). Genes: ENSAPEG00000005781.1 (A0A3P8S7G8), ENSAPEG00000014717.1 (A0A3P8T5M2), ENSAPEG00000019311.1 (A0A3P8TRX7)
  L-seryl-[protein] + UDP-alpha-D-xylose = 3-O-(beta-D-xylosyl)-L-seryl-[protein] + UDP + H(+) [RHEA:50192]
Other members. Genes: ENSAPEG00000002357.1 (A0A3P8RVM0), ENSAPEG00000017847.1 (A0A3P8TQ23)

Pathway: heparan sulfate biosynthesis (glycan metabolism) in Amphiprion percula.
